Protein biosynthesis > organelle machinery > translation termination
Oryza brachyantha, MapMan bin assignment (PLAZA 5.0)

Identifier: 17.7.5
Parent bin: Protein biosynthesis > organelle machinery
Child terms with annotated genes: Protein biosynthesis > organelle machinery > translation termination > peptide chain release factor (PrfA) (2); Protein biosynthesis > organelle machinery > translation termination > peptide chain release factor (PrfB) (3); Protein biosynthesis > organelle machinery > translation termination > ribosome recycling factor (RRF) (2)

Protein biosynthesis > organelle machinery > translation termination > peptide chain release factor (PrfA) (2):
- LOC102717341 (peptide chain release factor 1, mitochondrial)
- LOC102714047 (peptide chain release factor APG3, chloroplastic)

Protein biosynthesis > organelle machinery > translation termination > peptide chain release factor (PrfB) (3):
OB05G22360, LOC102721817, OB07G23710

Protein biosynthesis > organelle machinery > translation termination > ribosome recycling factor (RRF) (2):
- LOC102708987 (ribosome-recycling factor)
- OB07G25110
